Organism: Daucus carota
Source: MapMan bin assignment (PLAZA 5.0)

Sucrose (61):
DCAR_001077 DCAR_002483 DCAR_002856 DCAR_002857 DCAR_003134 DCAR_003411 DCAR_003696 DCAR_004922 DCAR_006155 DCAR_006634 DCAR_006813 DCAR_007359 DCAR_007586 DCAR_008466 DCAR_009173 DCAR_009184 DCAR_009328 DCAR_009482 DCAR_010214 DCAR_011707 DCAR_013264 DCAR_013363 DCAR_013406 DCAR_013407 DCAR_013458
DCAR_014063 DCAR_014142 DCAR_014145 DCAR_014623 DCAR_014624 DCAR_016909 DCAR_017776 DCAR_018105 DCAR_018140 DCAR_019086 DCAR_020209 DCAR_020738 DCAR_020776 DCAR_020891 DCAR_020972 DCAR_022899 DCAR_022958 DCAR_022962 DCAR_023361 DCAR_023589 DCAR_023945 DCAR_023946 DCAR_024461 DCAR_024776 DCAR_024777
DCAR_026354 DCAR_026791 DCAR_028054 DCAR_028446 DCAR_028527 DCAR_028657 DCAR_029337 DCAR_029572 DCAR_029969 DCAR_030037 DCAR_031034

Gluconeogenesis (5):
DCAR_019086, DCAR_008123, DCAR_012840, DCAR_023283, DCAR_025844

Fermentation (11):
DCAR_031309, DCAR_006822, DCAR_011215, DCAR_007094, DCAR_027613, DCAR_018682, DCAR_027612, DCAR_027785, DCAR_014409, DCAR_009385, DCAR_014410

Plastidial glycolysis (15):
DCAR_022915, DCAR_020294, DCAR_002690, DCAR_008712, DCAR_010645, DCAR_030182, DCAR_008292, DCAR_027259, DCAR_013724, DCAR_003452, DCAR_007274, DCAR_025991, DCAR_003683, DCAR_011329, DCAR_014238

Nucleotide sugar biosynthesis (60):
DCAR_000671, DCAR_000830, DCAR_000854, DCAR_000899, DCAR_002470, DCAR_002833, DCAR_003592, DCAR_003771, DCAR_004565, DCAR_005312, DCAR_005602, DCAR_006014, DCAR_006768, DCAR_006981, DCAR_007599, DCAR_007752, DCAR_007808, DCAR_007839, DCAR_008415, DCAR_008554, DCAR_008807, DCAR_009837, DCAR_010170, DCAR_011025, DCAR_011048,
DCAR_011560, DCAR_011740, DCAR_012018, DCAR_013332, DCAR_013334, DCAR_013385, DCAR_013782, DCAR_013965, DCAR_014027, DCAR_014941, DCAR_015486, DCAR_017348, DCAR_017935, DCAR_018750, DCAR_018833, DCAR_019096, DCAR_021424, DCAR_021534, DCAR_021732, DCAR_024535, DCAR_024732, DCAR_024879, DCAR_025416, DCAR_026011, DCAR_026652,
DCAR_027066, DCAR_027460, DCAR_027592, DCAR_027650, DCAR_028548, DCAR_029706, DCAR_029905, DCAR_029906, DCAR_030519, DCAR_031521

Starch (54):
DCAR_010755, DCAR_025191, DCAR_008311, DCAR_004047, DCAR_024303, DCAR_017185, DCAR_009571, DCAR_024613, DCAR_021196, DCAR_029738, DCAR_001538, DCAR_009031, DCAR_014515, DCAR_027953, DCAR_008624, DCAR_028975, DCAR_027478, DCAR_030028, DCAR_031790, DCAR_025908, DCAR_016768, DCAR_008460, DCAR_027732, DCAR_025428, DCAR_007400,
DCAR_010597, DCAR_013530, DCAR_022607, DCAR_010077, DCAR_008154, DCAR_005594, DCAR_022985, DCAR_027388, DCAR_014589, DCAR_007067, DCAR_013816, DCAR_009968, DCAR_016745, DCAR_016718, DCAR_002753, DCAR_025414, DCAR_030612, DCAR_021075, DCAR_007066, DCAR_005562, DCAR_019069, DCAR_013916, DCAR_016951, DCAR_015046, DCAR_023865,
DCAR_024593, DCAR_031056, DCAR_009140, DCAR_031129

Trehalose (13):
DCAR_001488, DCAR_003959, DCAR_006815, DCAR_007921, DCAR_008720, DCAR_009441, DCAR_010023, DCAR_010615, DCAR_013781, DCAR_014233, DCAR_017588, DCAR_020193, DCAR_027800

Oligosaccharide (14):
DCAR_002910, DCAR_002912, DCAR_002914, DCAR_002915, DCAR_007083, DCAR_011247, DCAR_012322, DCAR_013594, DCAR_013769, DCAR_020480, DCAR_020886, DCAR_020888, DCAR_029329, DCAR_029332

Sorbitol (4):
DCAR_018149, DCAR_022921, DCAR_022919, DCAR_018150

Mannose (9):
DCAR_022919, DCAR_023602, DCAR_025020, DCAR_017188, DCAR_022921, DCAR_005599, DCAR_008302, DCAR_026782, DCAR_006435

Galactose (2):
DCAR_023360, DCAR_026993

Ribose (1):
DCAR_021047

Oxidative pentose phosphate pathway (25):
DCAR_027741, DCAR_015077, DCAR_014555, DCAR_015935, DCAR_024636, DCAR_020354, DCAR_030046, DCAR_015936, DCAR_026682, DCAR_023736, DCAR_002962, DCAR_026764, DCAR_011702, DCAR_021774, DCAR_019248, DCAR_003679, DCAR_007201, DCAR_011291, DCAR_026692, DCAR_021771, DCAR_008552, DCAR_007280, DCAR_024658, DCAR_020201, DCAR_006424

MapMan bin: Carbohydrate metabolism
Identifier: 3
Child terms with annotated genes: Carbohydrate metabolism > sucrose metabolism (61); Carbohydrate metabolism > gluconeogenesis (5); Carbohydrate metabolism > fermentation (11); Carbohydrate metabolism > plastidial glycolysis (15); Carbohydrate metabolism > nucleotide sugar biosynthesis (60); Carbohydrate metabolism > starch metabolism (54); Carbohydrate metabolism > trehalose metabolism (13); Carbohydrate metabolism > oligosaccharide metabolism (14); Carbohydrate metabolism > sorbitol metabolism (4); Carbohydrate metabolism > mannose metabolism (9); Carbohydrate metabolism > galactose metabolism (2); Carbohydrate metabolism > ribose metabolism (1); Carbohydrate metabolism > oxidative pentose phosphate pathway (25)
